XMP biosynthesis via salvage pathway in Clostridium sartagoforme

Class: Purine metabolism. Proteins placed by automatic annotation (unreviewed entries).

Sub-pathway: XMP from xanthine
Step 1 of 1: xanthine phosphoribosyltransferase (EC 2.4.2.22). Genes: xpt (E5347_15560, A0A4S2DE48)
  XMP + diphosphate = xanthine + 5-phospho-alpha-D-ribose 1-diphosphate [RHEA:10800]
